One subsystem of EMBL GEMs Sedimentitalea nanhaiensis DSM 24252, a genome-scale metabolic model of Sedimentitalea nanhaiensis DSM 24252: 6 reactions and 13 genes.
The model file names no subsystems; reactions are grouped by the subsystem or pathway that their identifiers have in BiGG, VMH, KEGG or MetaCyc, so a group may be only a fragment of its pathway.

- L-Alanine <=> D-Alanine in the cytosol. Alanine racemase (EC 5.1.1.1), encoded by WP_027261194.1.
- D-Alanine + FAD + H2O => FADH2 + Ammonium + Pyruvate in the cytosol. D-Amino acid dehydrogenase (EC 1.4.99.1), encoded by WP_027262407.1.
- L-Alanine + Oxaloacetate <=> L-Aspartate + Pyruvate in the cytosol. E L-alanine-alpha-keto acid aminotransferase (EC 2.6.1.12), encoded by WP_027264158.1.
- L-Aspartate + ATP + L-Glutamine + H2O => AMP + L-Asparagine + L-Glutamate + H+ + Diphosphate in the cytosol. Asparagine synthase (glutamine-hydrolysing) (EC 6.3.5.4), encoded by WP_027260237.1 or WP_027263914.1.
- L-Asparagine + H2O => L-Aspartate + Ammonium in the cytosol. L-asparaginase (EC 3.5.1.38), encoded by WP_027262853.1.
- 2-Oxoglutarate + L-Aspartate <=> L-Glutamate + Oxaloacetate in the cytosol. Aspartate transaminase (EC 2.6.1.1), encoded by WP_027261294.1 or WP_027261322.1 or WP_027261511.1 or WP_027261672.1 or WP_027262532.1 or WP_036049592.1 or WP_074920647.1.

Genes: WP_027261194.1, WP_027262853.1, WP_027260237.1, WP_027263914.1, WP_027261294.1, WP_027261322.1, WP_027261511.1, WP_027261672.1, WP_027262532.1, WP_036049592.1, WP_074920647.1, WP_027264158.1, WP_027262407.1

Subsystem: Alanine and Aspartate Metabolism